Organism: Zea mays
Source: MapMan bin assignment (MapMan store resource 537)

Genes assigned to this bin (7):
- LOC100191564 (uncharacterized LOC100191564)
- LOC100280970 (uncharacterized LOC100280970)
- Zm00001d028502
- Zm00001d032605
- LOC103648849 (alpha-galactosidase 3)
- LOC100191764 (Alpha-galactosidase 3)
- Zm00001d041861

MapMan bin: Carbohydrate metabolism > oligosaccharide metabolism > alpha-galactosidase (AGAL)
Identifier: 3.4.6
Parent bin: Carbohydrate metabolism > oligosaccharide metabolism
